Pathway: MAPK signaling pathway - fly - Bombus terrestris (buff-tailed bumblebee)
KEGG pathway bter04013
Organism: Bombus terrestris (buff-tailed bumblebee) (Eukaryotes > Animals > Insects > Hymenoptera)
Derived from the reference map by orthology, which does not show that the pathway is active here.
Class: Environmental Information Processing > Signal transduction

Interactions and regulation (reference wiring, genes placed by orthology)
- Key: -> activation, -| inhibition, => induced expression, =| repressed expression, --- binding, -+- dissociation, ..> indirect effect, -/- lost interaction, ... state change.
- vn -> Egfr
- Egfr -> Shc; dos
- Shc -> Sos
- Sos -> Ras85D
- Ras85D -> Raf
- Raf --- 14-3-3zeta
- Raf phosphorylates Dsor1
- Dsor1 phosphorylates rl
- rl -| cic; gro/100647968 [GRO]/100643198 [GRO]; aop (phosphorylation)
- rl phosphorylates pnt
- pnt => 100645194 [PROX1]
- gro/100647968 [GRO]/100643198 [GRO] =| tll; 100645424 [HKB]
- cic =| tll; 100645424 [HKB]
- aop =| 100645194 [PROX1]; 100644268 [LZ]
- 100644268 [LZ] => 100645194 [PROX1]
- 100646887 [KEK1] -| Egfr
- vap -| Ras85D
- 100644466 [KRN] -> Egfr
- boss -| sev
- sev -> drk; dos; 100644829 [PTPN11]
- drk -> dos; Sos
- 100644829 [PTPN11] -> drk; dos
- sty -| drk
- sty -> RasGAP1
- RasGAP1 -| Ras85D
- mts dephosphorylates ksr and Raf
- ksr --- 14-3-3zeta
- msk -> rl
- emb -| aop
- 100649684 [SIAH1] --- 100642986 [TBL1]
- 100649684 [SIAH1] -> eff
- eff -| ttk (ubiquitination)
- ttk =| 100644268 [LZ]
- Src42A phosphorylates Dok
- Src64B phosphorylates Dok
- 100642838 [RREB1] -| the complex of Jra + kay
- the complex of Jra + kay => 100646366 [BMP4]; 100650794 [PFN]; 100650319 [DUSP10]
- 100650319 [DUSP10] -| bsk (dephosphorylation)
- bsk phosphorylates Jra
- bsk -| aop (phosphorylation)
- aop =| 100646366 [BMP4]; 100650794 [PFN]; 100650319 [DUSP10]
- Jra --- kay
- 100652329 [RAW] -| the complex of Jra + kay
- egr -> wgn
- wgn -> 100647374 [TRAF6]
- 100647374 [TRAF6] --- 100631093 [MAP3K7]
- 100631093 [MAP3K7] phosphorylates 100631092 [MAP2K7] and Mkk4
- Mkk4 phosphorylates bsk
- 100631092 [MAP2K7] phosphorylates bsk
- Mtl/Rac1/100644515 [RAC1] -> msn; 100646749 [MAP3K9]
- msn phosphorylates 100646749 [MAP3K9] and 100631093 [MAP3K7]
- msn --- 100647374 [TRAF6]
- 100646749 [MAP3K9] phosphorylates 100631092 [MAP2K7]
- 100645370 [PPM1B] -| 100646749 [MAP3K9]; 100631093 [MAP3K7] (dephosphorylation)
- Cka --- bsk; 100631092 [MAP2K7]; Jra; kay
- CYLD -> 100647374 [TRAF6]
- Tab2 --- 100647374 [TRAF6]; 100631093 [MAP3K7]
- Mekk1 phosphorylates lic
- lic phosphorylates 100648398 [P38]
- 100648398 [P38] phosphorylates Atf-2 and Mef2
- 100648398 [P38] => bi (indirect effect)
- Atf-2 => Duox
- Mef2 => Sod2
- Ask1 phosphorylates lic
- 100631093 [MAP3K7] phosphorylates lic
- 100646749 [MAP3K9] phosphorylates lic
- 100646366 [BMP4] -> tkv
- tkv ..> 100648398 [P38]

Genes
- tsl (100649534): torso-like protein [K12377]
- fs(1)M3 (100649245): LOW QUALITY PROTEIN: uncharacterized protein LOC100649245 [K20227]
- fs(1)N (100650730): uncharacterized protein LOC100650730 [K20228]
- aos (100642474): protein giant-lens [K02104]
- vn (100649387): protein vein [K16690]
- 100644466: uncharacterized protein LOC100644466 isoform X1 [K16691]
- Egfr (100645521): epidermal growth factor receptor isoform X1 [K04361; EC 2.7.10.1]
- 100646887: leucine-rich repeat-containing protein 24-like [K20230]
- boss (100648838): protein bride of sevenless isoform X1 [K04623]
- sev (100647832): proto-oncogene tyrosine-protein kinase ROS isoform X3 [K05088; EC 2.7.10.1]
- Shc (100648173): SHC-transforming protein 1 [K06279]
- drk (100650501): protein enhancer of sevenless 2B [K04364]
- dos (100642907): GRB2-associated-binding protein 2 isoform X1 [K20231]
- 100644829: tyrosine-protein phosphatase corkscrew [K07293; EC 3.1.3.48]
- Sos (100643983): protein son of sevenless isoform X1 [K03099]
- sty (100647937): uncharacterized protein LOC100647937 [K17383]
- Ras85D (100644593): ras-like protein 1 [K07827]
- vap (100651514): ras GTPase-activating protein 1 isoform X1 [K04352]
- RasGAP1 (100642290): LOW QUALITY PROTEIN: ras GTPase-activating protein 3 [K12380]
- Raf (100645437): raf homolog serine/threonine-protein kinase phl [K04365; EC 2.7.11.1]
- 14-3-3zeta (105666160): 14-3-3 protein zeta isoform X1 [K16197]
- mts (100646859): serine/threonine-protein phosphatase 2A catalytic subunit alpha isoform [K04382; EC 3.1.3.16]
- ksr (100645746): kinase suppressor of Ras 2 [K18529; EC 2.7.11.1]
- Dsor1 (100649968): dual specificity mitogen-activated protein kinase kinase dSOR1 [K04368; EC 2.7.12.2]
- rl (100651240): mitogen-activated protein kinase 1 [K04371; EC 2.7.11.24]
- msk (100645666): importin-7 [K20223]
- cic (100645977): protein capicua homolog isoform X1 [K20225]
- tll (100644248): nuclear receptor subfamily 2 group E member 1 [K08545]
- gro (100643077): protein groucho isoform X4 [K04497]
- 100647968: protein groucho-1 isoform X1 [K04497]
- 100643198: protein groucho-1 [K04497]
- 100645424: zinc finger and SCAN domain-containing protein 31 [K12379]
- pnt (100644371): ETS-like protein pointed isoform X1 [K02678]
- aop (100651145): ets DNA-binding protein pokkuri [K03211]
- emb (100651273): exportin-1 [K14290]
- ttk (100651941): protein tramtrack, beta isoform [K09237]
- 100649684: E3 ubiquitin-protein ligase SIAH1 [K04506; EC 2.3.2.27]
- 100642986: F-box-like/WD repeat-containing protein TBL1XR1 [K04508]
- eff (100644959): ubiquitin-conjugating enzyme E2-17 kDa [K06689; EC 2.3.2.23]
- 100644268: protein lozenge [K20214]
- 100645194: homeobox protein prospero isoform X2 [K20211]
- egr (100644732): protein eiger isoform X1 [K16678]
- wgn (100651623): tumor necrosis factor receptor superfamily member wengen isoform X1 [K16679]
- Dok (100651736): docking protein 1 [K20234]
- Src42A (100645834): tyrosine-protein kinase Src42A isoform X2 [K08892; EC 2.7.10.2]
- Src64B (100644180): tyrosine-protein kinase Src64B isoform X1 [K05704; EC 2.7.10.2]
- msn (100650469): serine/threonine-protein kinase mig-15 isoform X1 [K08840; EC 2.7.11.1]
- 100644515: ras-like GTP-binding protein RhoL [K04392]
- Mtl (100645590): ras-related C3 botulinum toxin substrate 1 [K04392]
- Rac1 (100650134): ras-related protein Rac1 [K04392]
- 100647374: TNF receptor-associated factor 6 [K03175; EC 2.3.2.27]
- CYLD (100650168): ubiquitin carboxyl-terminal hydrolase CYLD [K08601; EC 3.4.19.12]
- Tab2 (100647820): LOW QUALITY PROTEIN: TGF-beta-activated kinase 1 and MAP3K7-binding protein 2 [K04404]
- 100646749: mitogen-activated protein kinase kinase kinase 11 [K04417; EC 2.7.11.25]
- 100631093: mitogen-activated protein kinase kinase kinase 7 [K04427; EC 2.7.11.25]
- 100645370: protein phosphatase 1B isoform X2 [K04461; EC 3.1.3.16]
- 100631092: dual specificity mitogen-activated protein kinase kinase hemipterous [K04431; EC 2.7.12.2]
- Mkk4 (100652087): dual specificity mitogen-activated protein kinase kinase 4 [K04430; EC 2.7.12.2]
- bsk (100631091): stress-activated protein kinase JNK isoform X3 [K04440; EC 2.7.11.24]
- Cka (100651211): LOW QUALITY PROTEIN: striatin [K17608]
- Jra (100645950): transcription factor AP-1 [K04448]
- kay (105665724): transcription factor kayak isoform X1 [K09031]
- 100642838: ras-responsive element-binding protein 1 [K20210]
- 100652329: uncharacterized protein LOC100652329 isoform X4 [K20235]
- 100646366: protein decapentaplegic [K04662]
- 100650794: profilin [K05759]
- 100650319: dual specificity protein phosphatase 10 isoform X1 [K20216; EC 3.1.3.16, 3.1.3.48]
- tkv (105665609): bone morphogenetic protein receptor type-1B isoform X1 [K13578; EC 2.7.11.30]
- Mekk1 (100650064): mitogen-activated protein kinase kinase kinase 4 [K04428; EC 2.7.11.25]
- Ask1 (100644945): mitogen-activated protein kinase kinase kinase 15 isoform X1 [K04426; EC 2.7.11.25]
- lic (100650253): dual specificity mitogen-activated protein kinase kinase 3 [K04432; EC 2.7.12.2]
- 100648398: LOW QUALITY PROTEIN: mitogen-activated protein kinase 14B [K04441; EC 2.7.11.24]
- Atf-2 (100649707): cyclic AMP-dependent transcription factor ATF-2 isoform X1 [K04450]
- Duox (100646100): dual oxidase isoform X3 [K13411; EC 1.6.3.1, 1.11.1.-]
- bi (100642252): optomotor-blind protein isoform X1 [K10176]
- Mef2 (100649884): myocyte-specific enhancer factor 2 isoform X1 [K09260]
- Sod2 (105666244): superoxide dismutase [Mn], mitochondrial [K04564; EC 1.15.1.1]
